Organism: Arenimonas composti TR7-09 = DSM 18010. Proteins placed by automatic annotation (unreviewed entries).

Member: anhydro-N-acetylmuramic acid kinase (EC 2.7.1.170). Genes: anmK (P873_10600, A0A091BFK5)
  1,6-anhydro-N-acetyl-beta-muramate + ATP + H2O = N-acetyl-D-muramate 6-phosphate + ADP + H(+) [RHEA:24952]

Pathway: 1,6-anhydro-N-acetylmuramate degradation (amino-sugar metabolism) in Arenimonas composti TR7-09 = DSM 18010.
